A KEGG organism pathway
Organism: Eublepharis macularius (Leopard gecko) (Eukaryotes > Animals > Reptiles > Squamata)
Projected from a reference pathway through KEGG orthologs, so not all of it need apply to this organism.

Reactions:
* L-Tyrosine => L-Tyrosyl-tRNA(Tyr). ATP + L-Tyrosine + tRNA(Tyr) <=> AMP + Diphosphate + L-Tyrosyl-tRNA(Tyr) (R02918, EC 6.1.1.1). Catalysed by tyrosyl-tRNA synthetase: YARS2 (129335582), YARS1 (129343419).
* L-Alanine => L-Alanyl-tRNA. ATP + L-Alanine + tRNA(Ala) <=> AMP + Diphosphate + L-Alanyl-tRNA (R03038, EC 6.1.1.7). Catalysed by alanyl-tRNA synthetase: AARS2 (129328698), AARS1 (129344169).
* L-Arginine => L-Arginyl-tRNA(Arg). ATP + L-Arginine + tRNA(Arg) <=> AMP + Diphosphate + L-Arginyl-tRNA(Arg) (R03646, EC 6.1.1.19). Catalysed by arginyl-tRNA synthetase: RARS2 (129324466), RARS1 (129329243).
* L-Asparagine => L-Asparaginyl-tRNA(Asn). ATP + L-Asparagine + tRNA(Asn) <=> AMP + Diphosphate + L-Asparaginyl-tRNA(Asn) (R03648, EC 6.1.1.22). Catalysed by asparaginyl-tRNA synthetase: NARS2 (129325908), 129334941, 129334984.
* L-Asparaginyl-tRNA(Asn) => L-Aspartyl-tRNA(Asn). L-Asparaginyl-tRNA(Asn) + L-Glutamate + Orthophosphate + ADP <=> L-Aspartyl-tRNA(Asn) + L-Glutamine + ATP + H2O (R04212, EC 6.3.5.6). Catalysed by aspartyl-tRNA(Asn)/glutamyl-tRNA(Gln) amidotransferase subunit A: QRSL1 (129333042); aspartyl-tRNA(Asn)/glutamyl-tRNA(Gln) amidotransferase subunit B: GATB (129337035); aspartyl-tRNA(Asn)/glutamyl-tRNA(Gln) amidotransferase subunit C: GATC (129341050).
* L-Cysteine => L-Cysteinyl-tRNA(Cys). ATP + L-Cysteine + tRNA(Cys) <=> AMP + Diphosphate + L-Cysteinyl-tRNA(Cys) (R03650, EC 6.1.1.16). Catalysed by cysteinyl-tRNA synthetase: CARS1 (129324148), CARS2 (129326776).
* L-Glutamine => Glutaminyl-tRNA. ATP + L-Glutamine + tRNA(Gln) <=> AMP + Diphosphate + Glutaminyl-tRNA (R03652, EC 6.1.1.18). Catalysed by glutaminyl-tRNA synthetase: QARS1 (129328861).
* Glutaminyl-tRNA => L-Glutamyl-tRNA(Gln). Glutaminyl-tRNA + L-Glutamate + Orthophosphate + ADP <=> L-Glutamyl-tRNA(Gln) + L-Glutamine + ATP + H2O (R03905, EC 6.3.5.7). Catalysed by aspartyl-tRNA(Asn)/glutamyl-tRNA(Gln) amidotransferase subunit A: QRSL1; aspartyl-tRNA(Asn)/glutamyl-tRNA(Gln) amidotransferase subunit B: GATB; aspartyl-tRNA(Asn)/glutamyl-tRNA(Gln) amidotransferase subunit C: GATC.
* Glycine => Glycyl-tRNA(Gly). ATP + Glycine + tRNA(Gly) <=> AMP + Diphosphate + Glycyl-tRNA(Gly) (R03654, EC 6.1.1.14). Catalysed by glycyl-tRNA synthetase: GARS1 (129337430).
* L-Histidine => L-Histidyl-tRNA(His). ATP + L-Histidine + tRNA(His) <=> AMP + Diphosphate + L-Histidyl-tRNA(His) (R03655, EC 6.1.1.21). Catalysed by histidyl-tRNA synthetase: HARS1 (129333514), 129333680.
* L-Isoleucine => L-Isoleucyl-tRNA(Ile). ATP + L-Isoleucine + tRNA(Ile) <=> AMP + Diphosphate + L-Isoleucyl-tRNA(Ile) (R03656, EC 6.1.1.5). Catalysed by isoleucyl-tRNA synthetase: IARS1 (129327234), IARS2 (129330587).
* L-Leucine => L-Leucyl-tRNA. ATP + L-Leucine + tRNA(Leu) <=> AMP + Diphosphate + L-Leucyl-tRNA (R03657, EC 6.1.1.4). Catalysed by leucyl-tRNA synthetase: LARS1 (129327420), LARS2 (129338060).
* L-Lysine => L-Lysyl-tRNA. ATP + L-Lysine + tRNA(Lys) <=> AMP + Diphosphate + L-Lysyl-tRNA (R03658, EC 6.1.1.6). Catalysed by lysyl-tRNA synthetase, class II: KARS1 (129343945).
* L-Methionine => L-Methionyl-tRNA. ATP + L-Methionine + tRNA(Met) <=> AMP + Diphosphate + L-Methionyl-tRNA (R03659, EC 6.1.1.10). Catalysed by methionyl-tRNA synthetase: MARS2 (129341136), MARS1 (129345969).
* L-Methionyl-tRNA + 10-Formyltetrahydrofolate <=> Tetrahydrofolate + N-Formylmethionyl-tRNA (R03940, EC 2.1.2.9). Catalysed by methionyl-tRNA formyltransferase: MTFMT (129345671).
* L-Phenylalanine => L-Phenylalanyl-tRNA(Phe). ATP + L-Phenylalanine + tRNA(Phe) <=> AMP + Diphosphate + L-Phenylalanyl-tRNA(Phe) (R03660, EC 6.1.1.20). Catalysed by phenylalanyl-tRNA synthetase alpha chain: FARS2 (129333696), FARSA (129346230); phenylalanyl-tRNA synthetase beta chain: FARSB (129332859).
* L-Proline => L-Prolyl-tRNA(Pro). ATP + L-Proline + tRNA(Pro) <=> AMP + Diphosphate + L-Prolyl-tRNA(Pro) (R03661, EC 6.1.1.15). Catalysed by prolyl-tRNA synthetase: PARS2 (129330644); bifunctional glutamyl/prolyl-tRNA synthetase: EPRS1 (129330604).
* L-Serine => L-Seryl-tRNA(Ser). ATP + L-Serine + tRNA(Ser) <=> AMP + Diphosphate + L-Seryl-tRNA(Ser) (R03662, EC 6.1.1.11). Catalysed by seryl-tRNA synthetase: SARS1 (129330679), SARS2 (129343218).
* L-Threonine => L-Threonyl-tRNA(Thr). ATP + L-Threonine + tRNA(Thr) <=> AMP + Diphosphate + L-Threonyl-tRNA(Thr) (R03663, EC 6.1.1.3). Catalysed by threonyl-tRNA synthetase: TARS1 (129334652), TARS2 (129342785), TARS3 (129345629).
* L-Tryptophan => L-Tryptophanyl-tRNA(Trp). ATP + L-Tryptophan + tRNA(Trp) <=> AMP + Diphosphate + L-Tryptophanyl-tRNA(Trp) (R03664, EC 6.1.1.2). Catalysed by tryptophanyl-tRNA synthetase: WARS1 (129324657), WARS2 (129345807).
* L-Valine => L-Valyl-tRNA(Val). ATP + L-Valine + tRNA(Val) <=> AMP + Diphosphate + L-Valyl-tRNA(Val) (R03665, EC 6.1.1.9). Catalysed by valyl-tRNA synthetase: VARS1 (129328971), VARS2 (129329107).
* L-Aspartate => L-Aspartyl-tRNA(Asp). tRNA(Asp) + L-Aspartate + ATP <=> L-Aspartyl-tRNA(Asp) + Diphosphate + AMP (R05577, EC 6.1.1.12). Catalysed by aspartyl-tRNA synthetase: DARS2 (129330690); aspartyl-tRNA synthetase: DARS1 (129324204).
* L-Glutamate => L-Glutamyl-tRNA(Glu). tRNA(Glu) + L-Glutamate + ATP <=> L-Glutamyl-tRNA(Glu) + Diphosphate + AMP (R05578, EC 6.1.1.17). Catalysed by glutamyl-tRNA synthetase: EARS2 (129338933); bifunctional glutamyl/prolyl-tRNA synthetase: EPRS1.
* L-Serine => L-Seryl-tRNA(Sec). ATP + L-Serine + tRNA(Sec) <=> AMP + Diphosphate + L-Seryl-tRNA(Sec) (R08218, EC 6.1.1.11). Catalysed by seryl-tRNA synthetase: SARS1, SARS2.
* L-Seryl-tRNA(Sec) => O-Phosphoseryl-tRNA(Sec). L-Seryl-tRNA(Sec) + ATP <=> O-Phosphoseryl-tRNA(Sec) + ADP (R08223, EC 2.7.1.164). Catalysed by O-phosphoseryl-tRNA(Sec) kinase: PSTK (129332229).
* O-Phosphoseryl-tRNA(Sec) => L-Selenocysteinyl-tRNA(Sec). O-Phosphoseryl-tRNA(Sec) + Selenophosphoric acid + H2O <=> L-Selenocysteinyl-tRNA(Sec) + 2 Orthophosphate (R08224, EC 2.9.1.2). Catalysed by O-phospho-L-seryl-tRNASec:L-selenocysteinyl-tRNA synthase: SEPSECS (129343240).

Other genes on the map:
* BW219_gt09 (30861814): tRNA Asn [K14220]
* BW219_gt10 (30861815): tRNA Cys [K14222]
* BW219_gt20 (30861802): tRNA Glu [K14224]
* BW219_gt17 (30861799): tRNA His [K14226]
* BW219_gt04 (30861803): tRNA Ile [K14227]
* BW219_gt07 (30861804): tRNA Trp [K14235]
* BW219_gt11 (30861816): tRNA Tyr [K14236]

Name of this pathway: Aminoacyl-tRNA biosynthesis - Eublepharis macularius (Leopard gecko)
KEGG pathway emc00970
Class: Genetic Information Processing > Translation
